TRNA-queuosine biosynthesis in Aliishimia ponticola

Class: tRNA modification. Proteins placed by automatic annotation (unreviewed entries).

Member: tRNA-guanosine(34) preQ1 transglycosylase (EC 2.4.2.29). Genes: tgt (E4Z66_04435, A0A4S4NRG5)
  7-aminomethyl-7-carbaguanine + guanosine(34) in tRNA = 7-aminomethyl-7-carbaguanosine(34) in tRNA + guanine [RHEA:24104]
Member: S-adenosylmethionine:tRNA ribosyltransferase-isomerase (EC 2.4.99.17). Genes: queA (E4Z66_01830, A0A4S4NHJ4)
  7-aminomethyl-7-carbaguanosine(34) in tRNA + S-adenosyl-L-methionine = epoxyqueuosine(34) in tRNA + adenine + L-methionine + 2 H(+) [RHEA:32155]
Member: epoxyqueuosine reductase (EC 1.17.99.6). Genes: queG (E4Z66_17375, A0A4S4N6Q4)
  epoxyqueuosine(34) in tRNA + AH2 = queuosine(34) in tRNA + A + H2O [RHEA:32159]
